One subsystem of Gemmobacter-aquarius (paromita98/RECONSTRUCTION-OF-GENOME-SCALE-METABOLIC-MODEL), a genome-scale metabolic model of Paragemmobacter aquarius: 4 reactions.

- 2-Oxoglutarate + L-Lysine <=> L-Glutamate + 2-Aminoadipate 6-semialdehyde in the cytosol. L-Lysine:2-oxoglutarate 6-aminotransferase (EC 2.6.1.36), no gene assigned.
- H2O + NAD + 2-Aminoadipate 6-semialdehyde <=> 2 H+ + NADH + L-2-Aminoadipate in the cytosol. L-2-Aminoadipate-6-semialdehyde:NAD+ 6-oxidoreductase (EC 1.2.1.31), no gene assigned.
- H2O + NADP + 2-Aminoadipate 6-semialdehyde <=> 2 H+ + NADPH + L-2-Aminoadipate in the cytosol. L-2-Aminoadipate-6-semialdehyde:NADP+ 6-oxidoreductase (EC 1.2.1.31), no gene assigned.
- PPi + alpha-Aminoadipoyl-C6-AMP => ATP + L-2-Aminoadipate in the cytosol. L-2-Aminoadipate-6-semialdehyde:NAD(P)+ 6-oxidoreductase (EC 1.2.1.31), no gene assigned.

Subsystem: L-lysine degradation VI